Lipid metabolism > glycerolipid biosynthesis > triacylglycerol > phospholipid:diacylglycerol acyltransferase activities
Lotus japonicus, MapMan bin assignment (PLAZA 5.0)

Identifier: 5.2.3.2
Parent bin: Lipid metabolism > glycerolipid biosynthesis > triacylglycerol
Child terms with annotated genes: Lipid metabolism > glycerolipid biosynthesis > triacylglycerol > phospholipid:diacylglycerol acyltransferase activities > phospholipid:diacylglycerol acyltransferase (PDAT) (3)

Lipid metabolism > glycerolipid biosynthesis > triacylglycerol > phospholipid:diacylglycerol acyltransferase activities > phospholipid:diacylglycerol acyltransferase (PDAT) (3):
Lj3g0002510, Lj3g0011590, Lj4g0014621
